Pantothenate/CoA biosynthesis in Marixanthomonas SCSIO 43207

Genome GCF_019904255.1 (Bacteroidota); 7 of 13 orthologous groups present.

- PanB, Ketopantoate hydroxymethyltransferase (COG0413; EC 2.1.2.11): INR76_RS09585 (WP_223107690.1, 272 aa)
- PanD, Aspartate 1-decarboxylase (COG0853; EC 4.1.1.11): INR76_RS03100 (WP_223109199.1, 116 aa)
- GadA, Aspartate 1-decarboxylase (COG0076; EC 4.1.1.11): INR76_RS06255 (WP_223109973.1, 464 aa), INR76_RS06510 (WP_223109847.1, 481 aa)
- PanC, Pantothenate synthetase (pantoate--beta-alanine ligase, AMP-forming) (COG0414; EC 6.3.2.1): INR76_RS03095 (WP_223109198.1, 281 aa)
- CoaBC, Phosphopantothenoylcysteine synthetase (COG0452; EC 4.1.1.36;EC 6.3.2.5): INR76_RS13840 (WP_223108542.1, 403 aa)
- CoaD, Phosphopantetheine adenylyltransferase (COG0669; EC 2.7.7.3): INR76_RS01050 (WP_223108780.1, 149 aa)
- CoaE, Dephospho-CoA kinase (COG0237; EC 2.7.1.24): INR76_RS13805 (WP_223108535.1, 195 aa)
Not found in this genome: PanE (COG1893), aPPS (COG1701), CoaA (COG1072), PanK (COG5146), PoK (COG1829), CAB4 (COG1019)
